A KEGG organism pathway
Organism: Panthera leo (lion) (Eukaryotes > Animals > Mammals > Carnivora)
Projected from a reference pathway through KEGG orthologs, so not all of it need apply to this organism.

[Genes]
  DPP4 (122226174): dipeptidyl-peptidase 4 [K01278; EC 3.4.14.5]
  PRCP (122199853): lysosomal Pro-X carboxypeptidase [K01285; EC 3.4.16.2]
  CPB1 (122229702): carboxypeptidase B [K01291; EC 3.4.17.2]
  CPA2 (122211474): carboxypeptidase A2 [K01298; EC 3.4.17.15]
  CPB2 (122198912): carboxypeptidase B2 [K01300; EC 3.4.17.20]
  122208166: LOW QUALITY PROTEIN: chymotrypsinogen B-like [K01310; EC 3.4.21.1]
  122227690: pancreatic endopeptidase E [K01345; EC 3.4.21.70]
  MME (122229932): neprilysin [K01389; EC 3.4.24.11]
  MEP1A (122220682): meprin A [K01395; EC 3.4.24.18]
  122200425: sodium/potassium-transporting ATPase subunit gamma (FXYD domain-containing ion transport regulator 2) [K01538]
  ATP1A3 (122208693): sodium/potassium-transporting ATPase subunit alpha [K01539; EC 7.2.2.13]
  ATP1A4 (122212463): sodium/potassium-transporting ATPase subunit alpha [K01539; EC 7.2.2.13]
  122212464: sodium/potassium-transporting ATPase subunit alpha [K01539; EC 7.2.2.13]
  ATP1A1 (122228510): sodium/potassium-transporting ATPase subunit alpha [K01539; EC 7.2.2.13]
  ATP1B2 (122207138): sodium/potassium-transporting ATPase subunit beta [K01540]
  ATP1B1 (122212221): sodium/potassium-transporting ATPase subunit beta [K01540]
  ATP1B3 (122229487): sodium/potassium-transporting ATPase subunit beta [K01540]
  KCNE3 (122199507): potassium voltage-gated channel Isk-related subfamily E member 3 [K04897]
  KCNK5 (122219870): potassium channel subfamily K member 5 [K04916]
  KCNQ1 (122200003): potassium voltage-gated channel KQT-like subfamily member 1 [K04926]
  KCNN4 (122207815): potassium intermediate/small conductance calcium-activated channel subfamily N member 4 [K04945]
  KCNJ13 (122226790): potassium inwardly-rectifying channel subfamily J member 13 [K05006]
  SLC6A19 (122228598): solute carrier family 6 (neurotransmitter transporter) member 19 [K05334]
  SLC1A5 (122208438): solute carrier family 1 (neutral amino acid transporter), member 5 [K05616]
  SLC8A2 (122208506): solute carrier family 8 (sodium/calcium exchanger) [K05849]
  SLC8A1 (122216384): solute carrier family 8 (sodium/calcium exchanger) [K05849]
  SLC8A3 (122222882): solute carrier family 8 (sodium/calcium exchanger) [K05849]
  COL1A1 (122206593): collagen type I alpha [K06236]
  COL1A2 (122207787): collagen type I alpha [K06236]
  COL4A2 (122215002): collagen type IV alpha [K06237]
  COL4A1 (122215019): collagen type IV alpha [K06237]
  COL4A4 (122226716): collagen type IV alpha [K06237]
  122226721: collagen type IV alpha [K06237]
  COL6A6 (122198522): collagen type VI alpha [K06238]
  COL6A3 (122226842): collagen type VI alpha [K06238]
  122229346: collagen type VI alpha [K06238]
  COL6A1 (122229790): collagen type VI alpha [K06238]
  COL6A2 (122229841): collagen type VI alpha [K06238]
  COL6A5 (122230171): collagen type VI alpha [K06238]
  SLC3A2 (122200436): solute carrier family 3, member 2 [K06519]
  COL18A1 (122198929): collagen type XVIII alpha [K06823]
  COL17A1 (122202223): collagen type XVII alpha [K07603]
  COL9A3 (122214811): collagen type IX alpha [K08131]
  COL9A1 (122220067): collagen type IX alpha [K08131]
  COL9A2 (122227122): collagen type IX alpha [K08131]
  COL14A1 (122210888): collagen type XIV alpha [K08133]
  COL15A1 (122204675): collagen type XV alpha [K08135]
  SLC16A10 (122220283): MFS transporter, MCT family, solute carrier family 16 (monocarboxylic acid transporters), member 10 [K08187]
  CPA1 (122213555): carboxypeptidase A1 [K08779; EC 3.4.17.1]
  CPA3 (122229701): carboxypeptidase A3 [K08780; EC 3.4.17.1]
  CTRL (122209184): chymotrypsin-like protease [K09632; EC 3.4.21.-]
  SLC9A3 (122198725): solute carrier family 9 (sodium/hydrogen exchanger), member 3 [K12040]
  SLC7A8 (122222346): solute carrier family 7 (L-type amino acid transporter), member 8 [K13781]
  SLC7A9 (122208300): solute carrier family 7 (L-type amino acid transporter), member 9/15 [K13868]
  122216582: solute carrier family 7 (L-type amino acid transporter), member 9/15 [K13868]
  SLC15A1 (122229442): solute carrier family 15 (oligopeptide transporter), member 1 [K14206]
  SLC38A2 (122224458): solute carrier family 38 (sodium-coupled neutral amino acid transporter), member 2 [K14207]
  SLC36A4 (122199521): solute carrier family 36 (proton-coupled amino acid transporter) [K14209]
  SLC36A1 (122226045): solute carrier family 36 (proton-coupled amino acid transporter) [K14209]
  SLC36A2 (122226072): solute carrier family 36 (proton-coupled amino acid transporter) [K14209]
  SLC36A3 (122226090): solute carrier family 36 (proton-coupled amino acid transporter) [K14209]
  SLC3A1 (122215998): solute carrier family 3 (neutral and basic amino acid transporter), member 1 [K14210]
  ELN (122209781): elastin [K14211]
  COL13A1 (122202153): collagen type XIII alpha [K16617]
  COL7A1 (122214303): collagen type VII alpha [K16628]
  COL21A1 (122220041): collagen type XXI alpha [K16629]
  COL22A1 (122210760): collagen type XXII alpha [K16630]
  COL10A1 (122220302): collagen type X alpha [K19479]
  COL2A1 (122224476): collagen type II alpha [K19719]
  COL3A1 (122226373): collagen type III alpha [K19720]
  COL8A2 (122226957): collagen type VIII alpha [K23455]
  COL8A1 (122230165): collagen type VIII alpha [K23455]
  COL28A1 (122207992): collagen type XXVIII alpha [K23619]
  COL23A1 (122216340): collagen type XXIII alpha [K24355]
  COL25A1 (122217042): collagen type XXV alpha [K24356]
  COL20A1 (122214809): collagen type XX alpha [K24357]

Name of this pathway: Protein digestion and absorption - Panthera leo (lion)
KEGG pathway plez04974
Class: Organismal Systems > Digestive system
